# LOC_Os03g64260 targets (part 10 of 10)

Organism: Oryza sativa Japonica Group
Source: PlantRegMap

Genes with the motif in their promoter, continued:
LOC_Os12g30340, LOC_Os02g01410, LOC_Os03g44380, LOC_Os11g35320, LOC_Os04g01950, LOC_Os12g02790, LOC_Os07g12720, LOC_Os09g27040, LOC_Os04g41140, LOC_Os11g07470, LOC_Os02g43870, LOC_Os10g09200, LOC_Os04g29240, LOC_Os01g47300, LOC_Os02g25630, LOC_Os02g17880, LOC_Os03g17280, LOC_Os01g28740, LOC_Os01g02320, LOC_Os08g05020, LOC_Os09g10600, LOC_Os09g20740, LOC_Os04g46170, LOC_Os01g61210, LOC_Os08g23460,
LOC_Os06g01200, LOC_Os08g16600, ChrSy.fgenesh.gene.67, LOC_Os12g20410, LOC_Os01g33762, LOC_Os10g18410, LOC_Os05g05210, LOC_Os04g44880, LOC_Os02g51720, LOC_Os02g13790, LOC_Os06g20730, LOC_Os01g64590, LOC_Os03g10410, LOC_Os04g57710, LOC_Os03g44810, LOC_Os02g44520, LOC_Os07g42104, LOC_Os02g56210, LOC_Os12g11670, LOC_Os04g05600, LOC_Os06g07969, LOC_Os03g18090, LOC_Os11g06010, LOC_Os03g07234, LOC_Os06g34440,
LOC_Os04g05640, LOC_Os08g01320, LOC_Os10g28550, LOC_Os02g56740, LOC_Os07g39900, LOC_Os05g45560, LOC_Os01g09340, LOC_Os05g11040, LOC_Os04g42720, LOC_Os02g07250, LOC_Os02g03720, LOC_Os02g50120, LOC_Os05g22370, LOC_Os01g24720, LOC_Os08g06630, LOC_Os05g11780, LOC_Os04g24100, LOC_Os05g26590, LOC_Os07g42760, LOC_Os12g08710, LOC_Os02g09530, LOC_Os11g02450, LOC_Os03g25220, LOC_Os01g41110, LOC_Os01g20860,
LOC_Os06g37070, LOC_Os11g02760, LOC_Os07g05800, LOC_Os02g45920, LOC_Os04g32590, LOC_Os08g02900, LOC_Os01g62360, LOC_Os07g18860, LOC_Os08g28730, LOC_Os04g55480, LOC_Os03g56690, LOC_Os06g39520, LOC_Os02g01710, LOC_Os06g36260, LOC_Os08g09360, LOC_Os03g39720, LOC_Os10g17740, LOC_Os10g38970, LOC_Os08g42010, LOC_Os12g09280, LOC_Os08g32680, LOC_Os12g02050, LOC_Os05g26026, LOC_Os11g29550, LOC_Os11g14690,
LOC_Os01g52200, LOC_Os01g21940, LOC_Os04g34740, LOC_Os03g28040, LOC_Os01g08590, LOC_Os08g22310, LOC_Os02g33080, LOC_Os01g57340, LOC_Os11g18630, LOC_Os11g38890, LOC_Os10g02440, LOC_Os06g03790, LOC_Os04g49530, LOC_Os03g33450, LOC_Os01g73840, LOC_Os09g03400, LOC_Os09g36710, LOC_Os09g20700, LOC_Os02g29530, LOC_Os08g13250, LOC_Os03g33540, LOC_Os02g28920, LOC_Os03g43100, wsl8, LOC_Os01g21260,
LOC_Os02g41480, LOC_Os06g22150, LOC_Os11g40040, LOC_Os04g37890, LOC_Os08g34690, ChrUn.fgenesh.gene.85, LOC_Os01g23630, LOC_Os12g21660, LOC_Os04g36680, LOC_Os10g29690, LOC_Os05g27480, LOC_Os03g43670, LOC_Os07g33100, LOC_Os10g34820, LOC_Os04g38730, LOC_Os05g47630, LOC_Os07g41190, LOC_Os05g30110, LOC_Os03g36030, LOC_Os05g44020, LOC_Os03g50050, LOC_Os09g30442, LOC_Os08g04440, LOC_Os08g05100, LOC_Os01g16920,
LOC_Os01g65760, LOC_Os02g03730, LOC_Os11g31780, LOC_Os03g27070, LOC_Os11g22390, LOC_Os03g52720, LOC_Os11g18640, LOC_Os01g72980, LOC_Os08g14300, LOC_Os07g28230, LOC_Os01g04910, LOC_Os09g37990, LOC_Os05g22970, LOC_Os08g10410, LOC_Os03g49524, LOC_Os05g41590, LOC_Os08g05780, LOC_Os07g10380, LOC_Os01g34470, LOC_Os07g05900, LOC_Os03g29460, LOC_Os12g15240, LOC_Os02g49150, LOC_Os01g42040, LOC_Os03g55000,
LOC_Os04g03920, LOC_Os04g04790, LOC_Os09g19330, LOC_Os11g06230, LOC_Os02g13300, LOC_Os05g42110, LOC_Os06g42930, LOC_Os03g53920, LOC_Os04g39650, LOC_Os11g47860, LOC_Os11g07660, LOC_Os11g04950, LOC_Os03g30600, LOC_Os10g31310, LOC_Os07g41460, LOC_Os12g06970, LOC_Os09g20910, LOC_Os09g27570, LOC_Os08g37960, LOC_Os01g15790, LOC_Os10g16430, LOC_Os09g15389, LOC_Os06g09960, LOC_Os03g43960, LOC_Os01g18350,
LOC_Os05g39850, LOC_Os10g20480, LOC_Os03g23040, LOC_Os01g54360, LOC_Os02g48880, LOC_Os07g26240, LOC_Os03g45160, LOC_Os07g15540, LOC_Os08g08060, LOC_Os05g45370, LOC_Os04g46200, LOC_Os07g23169, LOC_Os10g17180, LOC_Os09g04490, LOC_Os02g38890, LOC_Os04g06170, LOC_Os03g63400, LOC_Os03g10340, LOC_Os03g36500, LOC_Os04g09590, LOC_Os01g23239, LOC_Os10g42970, LOC_Os07g05290, LOC_Os05g03210, LOC_Os01g10230,
LOC_Os12g23840, LOC_Os07g40120, LOC_Os11g10590, LOC_Os01g71870, LOC_Os11g33180, LOC_Os04g27200, ChrUn.fgenesh.gene.68, LOC_Os05g07130, LOC_Os07g03130, LOC_Os01g41340, LOC_Os05g35550, LOC_Os05g41720, LOC_Os02g24205, LOC_Os03g25370, LOC_Os10g31900, LOC_Os02g58060, LOC_Os04g04410, LOC_Os10g41150, LOC_Os07g39400, LOC_Os11g30930, LOC_Os03g04140, LOC_Os12g20090, LOC_Os03g48090, LOC_Os06g07670, LOC_Os08g34760,
LOC_Os08g18060, LOC_Os04g41080, LOC_Os05g29960, LOC_Os06g14390, LOC_Os05g02110, LOC_Os05g50770, LOC_Os12g36020, LOC_Os11g38670, LOC_Os03g56740, LOC_Os06g25150, LOC_Os11g41160, LOC_Os08g36090, LOC_Os05g45510, LOC_Os11g41240, LOC_Os03g37730, LOC_Os06g27760, LOC_Os03g58500, LOC_Os09g15810, LOC_Os08g32380, LOC_Os05g49330, LOC_Os03g21100, LOC_Os05g35620, LOC_Os03g45700, LOC_Os08g23754, LOC_Os02g52900,
LOC_Os03g28389, LOC_Os05g05440, LOC_Os03g26800, LOC_Os10g36670, LOC_Os11g08970, LOC_Os01g04790, LOC_Os01g43980, LOC_Os03g21170, LOC_Os06g42440, LOC_Os06g17880, LOC_Os05g37320, LOC_Os06g12840, LOC_Os11g25140, LOC_Os12g17804, LOC_Os01g04990, LOC_Os09g12350, LOC_Os01g58880, LOC_Os01g69240, LOC_Os08g03880, LOC_Os10g09880, LOC_Os01g71370, LOC_Os10g33720, LOC_Os11g34770, LOC_Os03g10960, LOC_Os03g42780,
LOC_Os09g03150, LOC_Os03g48830, LOC_Os12g21610, LOC_Os09g39160, LOC_Os01g13200, LOC_Os07g48640, LOC_Os10g06700, LOC_Os07g25140, LOC_Os02g41460, LOC_Os03g11520, LOC_Os12g31260, LOC_Os07g11560, LOC_Os09g10300, LOC_Os12g21570, LOC_Os08g16420, LOC_Os06g20470, LOC_Os09g31350, LOC_Os05g14520, LOC_Os10g32348, LOC_Os10g06580, LOC_Os03g21540, LOC_Os05g10820, LOC_Os12g22900, LOC_Os06g35524, LOC_Os01g35530,
LOC_Os01g32140, LOC_Os09g38740, LOC_Os05g32190, LOC_Os01g53280, LOC_Os02g06300, LOC_Os12g38310, LOC_Os12g35390, LOC_Os01g29710, LOC_Os08g01610, LOC_Os09g36100, LOC_Os08g28090, LOC_Os01g74170, LOC_Os04g46690, LOC_Os10g10420, LOC_Os03g39370, LOC_Os10g08750, LOC_Os03g32150, LOC_Os06g07860, LOC_Os09g32944, LOC_Os02g56080, LOC_Os04g18780, LOC_Os01g11080, LOC_Os07g22210, LOC_Os02g26260, LOC_Os02g37510,
LOC_Os05g47970, ChrSy.fgenesh.gene.28, LOC_Os10g31700, LOC_Os02g26270, LOC_Os05g32850, LOC_Os01g63910, LOC_Os12g30610, LOC_Os06g03910, LOC_Os08g38720, LOC_Os08g24150, LOC_Os04g26890, LOC_Os04g33470, LOC_Os03g18700, LOC_Os03g20600, LOC_Os10g34602, LOC_Os11g08940, LOC_Os05g46210, LOC_Os09g35680, LOC_Os06g06970, LOC_Os03g42334, LOC_Os03g46740, LOC_Os07g38664, LOC_Os10g33710, LOC_Os07g48890, LOC_Os07g04550,
LOC_Os07g03740, LOC_Os05g13590, LOC_Os09g29690, LOC_Os03g44210, LOC_Os12g41430, LOC_Os08g40780, LOC_Os03g48370, LOC_Os03g54890, LOC_Os02g06810, LOC_Os03g62250, LOC_Os10g32830, LOC_Os07g15490, LOC_Os04g34960, LOC_Os12g38880, LOC_Os02g04850, LOC_Os11g06320, LOC_Os11g38400, LOC_Os04g51930, LOC_Os05g35360, LOC_Os08g32360, LOC_Os05g33720, LOC_Os10g06950, LOC_Os02g18550, LOC_Os06g44550, LOC_Os10g06600,
LOC_Os12g20230, LOC_Os06g29970, LOC_Os01g10270, LOC_Os03g22970, LOC_Os10g40610, LOC_Os02g52790, LOC_Os01g70130, LOC_Os04g02400, LOC_Os11g26630, LOC_Os02g36940, LOC_Os04g19990, LOC_Os06g17580, LOC_Os10g33980, LOC_Os08g16410, LOC_Os03g10360, LOC_Os11g34200, LOC_Os04g47280, LOC_Os11g02120, LOC_Os06g16840, LOC_Os07g46600, LOC_Os08g36994, LOC_Os12g30380, LOC_Os04g38700, LOC_Os02g56090, LOC_Os02g13970,
LOC_Os06g48560, LOC_Os08g16840, LOC_Os06g37630, LOC_Os11g12430, LOC_Os06g24160, LOC_Os02g28230, LOC_Os05g04750, LOC_Os06g42040, LOC_Os02g34260, LOC_Os11g15580, wsl6, LOC_Os03g21940, LOC_Os03g22960, LOC_Os12g16610, LOC_Os02g46340, LOC_Os09g07990, LOC_Os07g25410, LOC_Os08g40250, LOC_Os12g27800, LOC_Os05g02180, LOC_Os06g07300, LOC_Os07g32960, LOC_Os03g28260, LOC_Os11g36420, LOC_Os02g24930,
LOC_Os03g02060, LOC_Os09g28150, LOC_Os11g40390, LOC_Os09g15750, LOC_Os03g17610, LOC_Os04g17700, LOC_Os02g46270, LOC_Os08g35460, LOC_Os02g38499, LOC_Os07g37156, LOC_Os02g33200, GATA15, LOC_Os05g35820, LOC_Os03g09190, LOC_Os04g53660, LOC_Os11g42130, LOC_Os08g08050, LOC_Os11g45110, LOC_Os07g44550, LOC_Os06g31060, LOC_Os10g05900, LOC_Os01g05470, LOC_Os12g38660, LOC_Os09g21590, LOC_Os01g44110,
ChrSy.fgenesh.gene.74, LOC_Os02g34310, LOC_Os02g26440, LOC_Os08g31210, LOC_Os10g24090, LOC_Os12g27780, LOC_Os02g45750, LOC_Os06g48230, LOC_Os02g12320, LOC_Os08g19230, LOC_Os08g33470, LOC_Os08g25870, LOC_Os01g55094, LOC_Os12g37230, LOC_Os09g10960, LOC_Os08g41770, LOC_Os04g46260, LOC_Os08g14310, LOC_Os06g22210, LOC_Os01g52970, LOC_Os06g15920, LOC_Os09g10240, LOC_Os02g12600, LOC_Os01g04740, LOC_Os02g02580,
LOC_Os04g17660, LOC_Os07g40310, LOC_Os03g28910, LOC_Os02g32540, LOC_Os11g31830, LOC_Os08g13170, LOC_Os01g28050, LOC_Os04g40120, LOC_Os01g53370, LOC_Os01g68545, LOC_Os09g20340, LOC_Os01g27570, LOC_Os02g57910, LOC_Os09g01090, LOC_Os06g49290, LOC_Os04g55170, LOC_Os09g29900, LOC_Os12g03610, LOC_Os02g46360, LOC_Os02g47440, LOC_Os01g61420, LOC_Os03g02730, LOC_Os10g28530, LOC_Os01g57550, LOC_Os10g28094,
LOC_Os08g09920, LOC_Os07g30820, LOC_Os08g05490, LOC_Os03g04260, LOC_Os12g11430, LOC_Os03g25480, LOC_Os12g16450, LOC_Os12g25820, LOC_Os05g05470, LOC_Os11g15000, LOC_Os02g15280, LOC_Os04g20510, LOC_Os06g21330, LOC_Os04g11890, LOC_Os01g49190, LOC_Os06g36770, LOC_Os01g29210, LOC_Os01g09770, LOC_Os08g41010, LOC_Os06g41390, LOC_Os11g32350, LOC_Os02g36570, LOC_Os08g03620, LOC_Os06g29710, LOC_Os12g34990,
LOC_Os06g12060, LOC_Os01g74110, LOC_Os07g07194, LOC_Os08g32400, LOC_Os07g42714, LOC_Os03g61270, LOC_Os08g44530, LOC_Os08g38570, LOC_Os11g45660, LOC_Os09g14690, LOC_Os09g27980, LOC_Os07g47720, LOC_Os06g30330, LOC_Os06g11220, LOC_Os05g41780, LOC_Os02g03260, LOC_Os05g36900, LOC_Os08g24500, LOC_Os12g01180, LOC_Os05g44950, LOC_Os05g24260, LOC_Os11g29850, LOC_Os10g20900, LOC_Os08g02530, LOC_Os01g06570,
LOC_Os04g47170, LOC_Os12g37200, LOC_Os02g18830, LOC_Os12g13370, LOC_Os02g33850, LOC_Os06g17070, LOC_Os07g46810, LOC_Os11g39380, LOC_Os07g01320, LOC_Os12g16870, LOC_Os08g19790, LOC_Os10g07966, LOC_Os01g60549, LOC_Os04g40740, LOC_Os01g09270, LOC_Os03g42920, LOC_Os07g10300, LOC_Os02g02880, LOC_Os03g11660, LOC_Os07g38670, LOC_Os01g35590, LOC_Os01g23820, LOC_Os06g15360, LOC_Os08g41630, LOC_Os04g37530,
LOC_Os04g10210, LOC_Os08g37750, LOC_Os03g13360, LOC_Os01g70450, LOC_Os02g51130, LOC_Os04g35490, LOC_Os11g34750, LOC_Os06g32750, LOC_Os05g38600, LOC_Os10g28330, LOC_Os03g58690, LOC_Os05g42200, LOC_Os09g08760, LOC_Os07g26950, LOC_Os04g18980, LOC_Os05g32310, LOC_Os05g30920, LOC_Os05g31050, LOC_Os06g07620, LOC_Os01g08820, LOC_Os12g41840, LOC_Os02g31922, LOC_Os09g38600, LOC_Os11g36270, LOC_Os05g16250,
LOC_Os03g36390, LOC_Os06g37130, LOC_Os09g32200, LOC_Os07g36720, LOC_Os01g31860, LOC_Os12g01220, LOC_Os11g12150, LOC_Os08g36790, LOC_Os12g05340, LOC_Os04g38250, LOC_Os04g19920, LOC_Os07g09860, LOC_Os06g09290, LOC_Os06g01670, LOC_Os02g16510, LOC_Os11g37980, LOC_Os11g26720, LOC_Os06g45360, LOC_Os07g15120, LOC_Os01g28290, LOC_Os06g37830, LOC_Os05g11550, LOC_Os09g06310, LOC_Os12g06220, LOC_Os05g47930,
LOC_Os02g45390, LOC_Os08g37380, LOC_Os01g64510, LOC_Os01g61520, LOC_Os11g30430, LOC_Os02g21740, LOC_Os08g36470, LOC_Os02g30750, LOC_Os12g42370, LOC_Os01g50900, LOC_Os03g25310, LOC_Os01g06420, LOC_Os01g34410, LOC_Os07g29594, LOC_Os01g35170, LOC_Os02g35840, LOC_Os02g27310, LOC_Os01g56020, LOC_Os05g33530, LOC_Os08g25040, LOC_Os03g45900, LOC_Os08g38870, LOC_Os09g13220, LOC_Os12g04010, LOC_Os06g49650,
LOC_Os12g29420, LOC_Os04g28490, LOC_Os02g02424, LOC_Os08g40615, LOC_Os07g43970, LOC_Os11g13770, LOC_Os12g05970, LOC_Os03g36419, LOC_Os06g10920, LOC_Os07g05310, LOC_Os07g48190, LOC_Os08g31550, LOC_Os07g27540, LOC_Os08g38510, LOC_Os11g03530, LOC_Os03g43020, LOC_Os06g45184, LOC_Os06g08960, LOC_Os02g48850, LOC_Os08g10010, LOC_Os06g13380, LOC_Os02g57870, LOC_Os04g51420, LOC_Os06g14490, LOC_Os10g02830,
LOC_Os11g27120, LOC_Os11g02230, LOC_Os06g22390, LOC_Os03g58430, LOC_Os06g40560, LOC_Os07g24950, LOC_Os03g01770, LOC_Os05g12500, LOC_Os06g23180, LOC_Os04g30680, LOC_Os07g36810, LOC_Os11g31220, LOC_Os07g12460, LOC_Os09g19734, LOC_Os03g56460, LOC_Os06g47350, LOC_Os05g34910, LOC_Os05g05920, LOC_Os04g23000, LOC_Os05g45940, LOC_Os04g16670, LOC_Os01g62670, LOC_Os09g04780, LOC_Os02g11020, LOC_Os05g37480,
LOC_Os01g20190, LOC_Os05g35350, LOC_Os09g33820, LOC_Os01g09360, LOC_Os06g47950, LOC_Os12g35120, LOC_Os11g37930, LOC_Os10g36070, LOC_Os03g55410, LOC_Os11g03670, LOC_Os02g04860, LOC_Os03g52930, LOC_Os02g05050, LOC_Os06g36710, LOC_Os09g12730, LOC_Os01g66340, LOC_Os07g35700, LOC_Os11g14950, LOC_Os05g13950, LOC_Os07g09950, LOC_Os02g10540, LOC_Os06g13710, LOC_Os07g33420, LOC_Os03g53510, LOC_Os11g38810,
LOC_Os06g08380, LOC_Os02g05430, LOC_Os04g40500, LOC_Os07g01330, LOC_Os03g07350, LOC_Os08g32720, LOC_Os11g06650, LOC_Os12g39070, LOC_Os01g25230, LOC_Os07g05670, LOC_Os02g41610, LOC_Os03g34160, LOC_Os01g54510, LOC_Os12g37850, LOC_Os02g38250, LOC_Os05g11090, LOC_Os08g08040, LOC_Os02g01930, LOC_Os11g07570, LOC_Os02g09460, LOC_Os04g23040, LOC_Os01g52960, LOC_Os12g37980, LOC_Os12g42810, LOC_Os01g14120,
LOC_Os01g13810, LOC_Os04g44640, LOC_Os01g23130, LOC_Os04g47570, LOC_Os05g03520, LOC_Os09g21160, LOC_Os12g07480, LOC_Os06g45250, LOC_Os12g24630, LOC_Os07g02370, LOC_Os08g37020, LOC_Os07g33770, LOC_Os05g25360, LOC_Os04g36000, LOC_Os02g55658, LOC_Os09g28440, LOC_Os11g46250, LOC_Os07g46730, LOC_Os12g20460, LOC_Os06g32430, LOC_Os10g28400, LOC_Os08g17770, LOC_Os11g45430, LOC_Os09g26490, LOC_Os01g52020,
LOC_Os07g32430, LOC_Os05g31100, LOC_Os02g32630, LOC_Os12g14840, LOC_Os09g39034, LOC_Os01g06000, LOC_Os05g21160, LOC_Os07g19400, LOC_Os06g37800, LOC_Os01g43700, LOC_Os10g01410, LOC_Os05g15600, LOC_Os12g11980, LOC_Os06g41650, LOC_Os04g29040, LOC_Os04g17270, LOC_Os06g49280, LOC_Os03g20670, LOC_Os04g48580, LOC_Os05g33240, LOC_Os12g26000, LOC_Os05g36000, LOC_Os03g34040, LOC_Os06g20060, LOC_Os02g45610,
LOC_Os02g16600, LOC_Os08g08740, LOC_Os12g08810, LOC_Os11g39670, LOC_Os12g35970, LOC_Os10g39730, LOC_Os01g27040, LOC_Os12g37090, LOC_Os09g02450, LOC_Os06g01980, LOC_Os03g35849, LOC_Os06g15240, LOC_Os07g08470, LOC_Os05g14040, LOC_Os06g17830, LOC_Os11g34080, LOC_Os07g25220, LOC_Os03g53880, LOC_Os11g32520, LOC_Os04g33890, LOC_Os12g24530, LOC_Os07g33090, LOC_Os08g36410, LOC_Os01g18200, LOC_Os02g27180,
LOC_Os07g13870, LOC_Os10g09700, LOC_Os10g21970, LOC_Os11g28390, LOC_Os11g42840, LOC_Os02g02360, LOC_Os02g20660, LOC_Os02g11740, LOC_Os11g08850, LOC_Os08g07850, LOC_Os10g34902, LOC_Os04g24350, LOC_Os08g33740, LOC_Os09g30330, LOC_Os05g28190, LOC_Os12g15540, LOC_Os12g43680, LOC_Os04g53410, LOC_Os04g48140, LOC_Os12g05220, LOC_Os07g40600, LOC_Os12g01640, LOC_Os01g27080, LOC_Os09g26740, LOC_Os10g29810,
LOC_Os04g38230, LOC_Os04g40900, LOC_Os02g28600, LOC_Os09g22020, LOC_Os02g13320, LOC_Os02g12800, LOC_Os06g05180, LOC_Os01g34710, LOC_Os07g28280, LOC_Os03g58930, LOC_Os11g36870, LOC_Os03g47910, LOC_Os06g42250, LOC_Os02g39410, LOC_Os01g20710, LOC_Os09g08430, LOC_Os01g53610, LOC_Os09g17200, LOC_Os09g24630, LOC_Os01g07382, LOC_Os01g67430, LOC_Os02g38730, LOC_Os01g13320, LOC_Os01g46460, LOC_Os06g01920,
LOC_Os10g41740, LOC_Os09g32250, LOC_Os11g41140, LOC_Os05g30430, LOC_Os12g43760, LOC_Os06g03450, LOC_Os03g41300, LOC_Os02g09650, LOC_Os08g25120, LOC_Os02g29970, LOC_Os11g38100, LOC_Os03g20200, LOC_Os08g30360, LOC_Os10g31360, LOC_Os06g29100, LOC_Os02g33710, LOC_Os01g69150, LOC_Os07g12570, LOC_Os03g07850, LOC_Os01g55799, LOC_Os04g24290, LOC_Os12g15280, LOC_Os08g44440, LOC_Os07g47290, LOC_Os03g14334,
LOC_Os03g03130, LOC_Os12g43580, LOC_Os07g06890, LOC_Os02g34700, LOC_Os01g08160, LOC_Os04g40830, LOC_Os11g10540, LOC_Os03g42020, LOC_Os07g20780, LOC_Os11g10230, LOC_Os01g01830, LOC_Os03g44430, LOC_Os09g23399, LOC_Os03g17340, LOC_Os05g03510, LOC_Os11g24740, LOC_Os12g17280, LOC_Os07g12710, LOC_Os07g24230, LOC_Os07g29560, LOC_Os05g39190, LOC_Os01g53190, LOC_Os08g30810, LOC_Os06g01370, LOC_Os04g57950,
LOC_Os06g39460, LOC_Os12g12590, LOC_Os06g50970, LOC_Os04g49050, LOC_Os06g10770, LOC_Os08g40120, LOC_Os10g16490, LOC_Os10g08840, LOC_Os09g31280, LOC_Os01g36064, LOC_Os04g43340, LOC_Os08g33920, LOC_Os02g20930, LOC_Os12g08140, LOC_Os06g14810, LOC_Os12g35250, LOC_Os05g19280, LOC_Os08g33200, LOC_Os03g36944, LOC_Os02g11950, LOC_Os01g26130, LOC_Os01g35840, LOC_Os04g57730, LOC_Os05g36994, LOC_Os11g08265,
LOC_Os07g27340, LOC_Os04g37640, LOC_Os02g58500, LOC_Os08g17060, LOC_Os05g35920, LOC_Os07g28900, LOC_Os06g41410, LOC_Os04g32390, LOC_Os04g42820, LOC_Os02g57030, LOC_Os11g08410, LOC_Os04g31240, LOC_Os06g12000, LOC_Os01g23060, LOC_Os02g45240, LOC_Os01g27890, LOC_Os01g11500, LOC_Os04g07310, LOC_Os01g09880, LOC_Os05g02160, LOC_Os06g39280, LOC_Os03g05460, LOC_Os01g41960, LOC_Os05g38330, LOC_Os11g18770,
LOC_Os08g14650, LOC_Os02g41850, LOC_Os12g38980, LOC_Os11g05990, LOC_Os07g41780, LOC_Os04g39660, LOC_Os09g09290, LOC_Os09g20590, LOC_Os12g41990, LOC_Os12g06335, LOC_Os02g48470, LOC_Os01g58990, LOC_Os08g05430, LOC_Os05g16360, LOC_Os05g16990, LOC_Os04g11480, LOC_Os01g13680, LOC_Os09g28590, LOC_Os03g50550, LOC_Os08g42320, LOC_Os12g39990, LOC_Os02g35720, LOC_Os08g21770, LOC_Os03g19030, LOC_Os07g30330,
LOC_Os03g50570, LOC_Os03g20570, LOC_Os07g33690, LOC_Os06g42890, LOC_Os10g37660, LOC_Os04g54800, LOC_Os01g41480, LOC_Os04g43030, LOC_Os12g41210, LOC_Os06g09200, LOC_Os10g40280, LOC_Os01g58754, LOC_Os04g25480, LOC_Os04g06640, LOC_Os07g23730, LOC_Os02g02390, LOC_Os03g45500, LOC_Os12g17120, LOC_Os02g39350, LOC_Os01g12220, LOC_Os05g37780, LOC_Os05g23450, LOC_Os06g48920, LOC_Os06g19590, LOC_Os08g22020,
LOC_Os08g07300, LOC_Os12g24130, LOC_Os02g13190, LOC_Os11g14390, LOC_Os10g33990, LOC_Os12g34960, LOC_Os02g47080, LOC_Os09g07030, LOC_Os03g31944, LOC_Os02g33580, LOC_Os02g48390, LOC_Os11g28250, LOC_Os10g35790, LOC_Os01g53450, LOC_Os06g08760, LOC_Os01g49480, LOC_Os02g27020, LOC_Os01g37600, LOC_Os01g64740, LOC_Os12g38110, LOC_Os06g47870, LOC_Os07g41014, LOC_Os03g60630, LOC_Os08g05220, LOC_Os08g32550,
LOC_Os01g69190, LOC_Os03g17830, LOC_Os10g22130, LOC_Os01g37100, LOC_Os01g74610, LOC_Os01g68310, LOC_Os03g24640, LOC_Os02g29600, LOC_Os03g52940, LOC_Os05g05610, LOC_Os02g05360, LOC_Os04g39210, LOC_Os02g49326, LOC_Os06g51390, LOC_Os11g40740, LOC_Os12g06130, LOC_Os05g48520, LOC_Os09g24500, LOC_Os02g33050, LOC_Os07g03160, LOC_Os03g26440, LOC_Os11g25750, LOC_Os10g26510, LOC_Os06g36430, LOC_Os09g37890,
LOC_Os07g13770, LOC_Os07g42994, LOC_Os03g44240, LOC_Os01g72870, LOC_Os08g31300, LOC_Os06g34550, LOC_Os03g01100, LOC_Os07g10800, LOC_Os04g32600, LOC_Os11g14220, LOC_Os09g26250, LOC_Os07g04730, LOC_Os01g06454, LOC_Os03g21419, LOC_Os06g41870, LOC_Os01g18980, LOC_Os04g40040, LOC_Os03g38310, LOC_Os06g35950, LOC_Os05g06890, LOC_Os11g31450, LOC_Os10g41083, LOC_Os01g22000, LOC_Os11g04070, LOC_Os07g07890,
ChrUn.fgenesh.gene.7, LOC_Os06g45390, LOC_Os05g50970, LOC_Os05g43330, LOC_Os03g18620, LOC_Os01g51370, LOC_Os03g02400, LOC_Os01g47100, LOC_Os02g51990, LOC_Os03g47380, LOC_Os07g17140, LOC_Os09g29060, LOC_Os07g44950, LOC_Os02g35880, LOC_Os06g44060, LOC_Os05g45060, LOC_Os04g34230, LOC_Os11g09080, LOC_Os01g61170, LOC_Os03g59225, LOC_Os01g50140, LOC_Os12g42950, LOC_Os08g34730, LOC_Os02g07090, LOC_Os04g44170,
LOC_Os12g40619, LOC_Os04g15944, LOC_Os02g16610, LOC_Os02g17870, LOC_Os08g10790, LOC_Os06g11900, LOC_Os03g07000, LOC_Os06g19700, LOC_Os05g08350, LOC_Os06g07887, LOC_Os06g45370, LOC_Os11g25720, LOC_Os04g31570, LOC_Os10g03630, LOC_Os06g13839, LOC_Os06g09660, LOC_Os06g31520, LOC_Os09g16320, LOC_Os07g36250, LOC_Os02g04900, LOC_Os01g49330, LOC_Os08g31200, LOC_Os06g22860, LOC_Os05g04960, LOC_Os06g01960,
LOC_Os06g09620, LOC_Os01g73100, LOC_Os04g40340, LOC_Os12g26270, LOC_Os04g37940, LOC_Os04g33080, LOC_Os07g38660, LOC_Os04g40520, LOC_Os05g44530, LOC_Os09g09810, LOC_Os04g48600, LOC_Os10g21550, LOC_Os05g42140, LOC_Os03g48080, LOC_Os10g33730, LOC_Os03g45350, LOC_Os06g40760, LOC_Os02g01760, LOC_Os03g14254, LOC_Os04g11830, LOC_Os03g21964, LOC_Os04g32900, LOC_Os05g47830, LOC_Os03g10670, LOC_Os09g27140,
LOC_Os05g31000, LOC_Os05g02130, LOC_Os06g01130, LOC_Os06g48130, LOC_Os06g12990, LOC_Os10g35070, LOC_Os05g34070, LOC_Os03g63440, LOC_Os01g12390, LOC_Os04g27480, LOC_Os03g55150, LOC_Os03g63980, LOC_Os11g40490, LOC_Os03g53740, LOC_Os06g03010, LOC_Os07g43860, LOC_Os12g18170, LOC_Os10g41450, LOC_Os11g37340, LOC_Os05g08400, LOC_Os04g04200, LOC_Os05g22650, LOC_Os12g14720, LOC_Os11g37680, LOC_Os03g43710,
LOC_Os01g51590, LOC_Os12g39240, LOC_Os02g24920, LOC_Os01g47360, LOC_Os08g33030, LOC_Os06g44620, LOC_Os03g18830, LOC_Os06g23300, LOC_Os06g46780, LOC_Os06g20380, LOC_Os06g33130, LOC_Os09g21100, LOC_Os01g14220, LOC_Os05g06310, LOC_Os09g20180, LOC_Os08g35960, LOC_Os02g56160, LOC_Os09g18420, LOC_Os06g36920, LOC_Os01g36510, LOC_Os01g31820, LOC_Os08g15490, LOC_Os01g47650, LOC_Os05g39880, LOC_Os07g42600,
LOC_Os01g20120, LOC_Os06g05410, LOC_Os04g41710, LOC_Os03g26850, LOC_Os06g12080, LOC_Os12g17640, LOC_Os01g44320, LOC_Os06g14080, LOC_Os10g18099, LOC_Os07g41220, LOC_Os05g39490, LOC_Os06g13600, LOC_Os11g14980, LOC_Os10g05000, LOC_Os06g18860, LOC_Os05g07460, LOC_Os06g22070, LOC_Os05g37340, LOC_Os01g66160, LOC_Os10g40060, LOC_Os02g06770, LOC_Os02g53450, LOC_Os02g09820, LOC_Os11g43720, LOC_Os06g43490,
LOC_Os12g06100, LOC_Os12g14490, LOC_Os11g27600, LOC_Os03g60130, LOC_Os07g06644, LOC_Os02g07000, LOC_Os11g39220, LOC_Os04g27440, LOC_Os11g46090, LOC_Os05g26220, LOC_Os09g35600, LOC_Os01g25130, LOC_Os12g38370, LOC_Os01g61580, LOC_Os01g39870, LOC_Os04g46190, LOC_Os08g33820, LOC_Os12g19710, LOC_Os01g69900, LOC_Os04g20930, LOC_Os05g35080, LOC_Os03g07910, LOC_Os10g04600, LOC_Os01g16146, LOC_Os10g06710,
LOC_Os07g07160, LOC_Os03g30230, LOC_Os04g51600, LOC_Os11g43770, LOC_Os03g58720, LOC_Os07g29450, LOC_Os10g21574, LOC_Os08g25080, LOC_Os09g20230, LOC_Os03g33150, LOC_Os12g37160, LOC_Os06g14770, LOC_Os06g31390, LOC_Os01g72240, LOC_Os02g15050, LOC_Os12g41850, LOC_Os05g23290, LOC_Os08g30870, LOC_Os03g33810, LOC_Os11g26530, LOC_Os03g07739, LOC_Os12g01350, LOC_Os11g05230, LOC_Os11g40370, LOC_Os10g38930,
LOC_Os05g32060, LOC_Os06g39220, LOC_Os03g62840, LOC_Os02g21490, LOC_Os04g30820, LOC_Os11g42860, GA20OX3, LOC_Os03g55340, LOC_Os05g33670, LOC_Os01g36790, LOC_Os05g18390, LOC_Os01g25189, ChrUn.fgenesh.gene.27, LOC_Os10g40240, LOC_Os09g25590, LOC_Os03g49450, LOC_Os02g09080, LOC_Os10g41829, LOC_Os06g07905, LOC_Os02g29990, LOC_Os01g12920, LOC_Os08g12670, LOC_Os10g34490, LOC_Os12g37760, LOC_Os04g20590,
LOC_Os04g21610, LOC_Os04g56140, LOC_Os11g13660, LOC_Os10g10630, LOC_Os03g61800, LOC_Os01g55090, LOC_Os02g02850, LOC_Os08g18140, LOC_Os12g21710, LOC_Os06g10330, LOC_Os01g43440, LOC_Os04g30380, LOC_Os06g33210, LOC_Os07g07770, LOC_Os07g39260, LOC_Os04g03200, LOC_Os10g22760, LOC_Os07g10890, LOC_Os07g46240, LOC_Os08g09320, LOC_Os08g39820, LOC_Os03g61840, LOC_Os07g49220, LOC_Os04g47430, LOC_Os04g42770,
LOC_Os06g39030, LOC_Os09g27880, LOC_Os06g09810, LOC_Os10g10410, LOC_Os08g04670, LOC_Os08g27674, LOC_Os04g06650, LOC_Os04g34850, LOC_Os04g43400, LOC_Os01g54020, LOC_Os11g31510, LOC_Os04g46384, LOC_Os02g17840, LOC_Os12g01090, LOC_Os06g06100, LOC_Os02g02110, ChrUn.fgenesh.gene.61, LOC_Os06g25460, LOC_Os09g25865, LOC_Os02g38680, LOC_Os03g28400, LOC_Os04g42220, LOC_Os03g56300, LOC_Os12g31770, LOC_Os11g01154,
LOC_Os10g25770, LOC_Os06g47590, LOC_Os05g40130, LOC_Os03g13614, LOC_Os10g42480, LOC_Os08g34150, LOC_Os05g23070, LOC_Os04g57270, LOC_Os02g35300, LOC_Os04g42200, LOC_Os11g16440, LOC_Os08g22330, LOC_Os12g22670, LOC_Os10g11550, LOC_Os07g22870, LOC_Os03g19010, LOC_Os06g09860, LOC_Os01g39150, LOC_Os04g34180, LOC_Os08g20120, LOC_Os04g50720, LOC_Os01g42490, LOC_Os04g14790, LOC_Os11g04740, LOC_Os03g28190,
LOC_Os03g58280, LOC_Os09g21150, LOC_Os11g14230, LOC_Os04g56654, LOC_Os05g50420, LOC_Os10g13900, LOC_Os09g28250, LOC_Os12g01810, LOC_Os07g29880, LOC_Os01g26090, LOC_Os10g03430, LOC_Os06g39850, LOC_Os10g41770, LOC_Os07g01690, LOC_Os02g48860, LOC_Os01g47780, LOC_Os01g64900, LOC_Os01g71100, LOC_Os03g38230, LOC_Os03g10140, LOC_Os09g01940, LOC_Os04g49500, LOC_Os06g09040, LOC_Os11g38280, LOC_Os03g05380,
LOC_Os09g23200, LOC_Os04g59600, LOC_Os02g05340, LOC_Os03g04195, LOC_Os02g41520, LOC_Os06g06730, LOC_Os12g28230, LOC_Os07g37550, LOC_Os09g23370, LOC_Os06g12340, LOC_Os10g37070, LOC_Os12g43450, LOC_Os05g26840, LOC_Os01g36110, LOC_Os04g31690
